A KEGG organism pathway
Organism: Gossypium raimondii (Eukaryotes > Plants > Eudicots > Mallow family)
Derived from the reference map by orthology, which does not show that the pathway is active here.

Reaction sequence 1 (genes listed for only part of it):
1. L-Phenylalanine => trans-Cinnamate. L-Phenylalanine <=> trans-Cinnamate + Ammonia (R00697, EC 4.3.1.24). Catalysed by phenylalanine ammonia-lyase: 105786418, 105799777, 105761806, 105761807, 105776733, 105773643, 105768043.
2. trans-Cinnamate => 4-Coumarate. trans-Cinnamate + [Reduced NADPH---hemoprotein reductase] + Oxygen <=> 4-Coumarate + [Oxidized NADPH---hemoprotein reductase] + H2O (R02253, EC 1.14.14.91). Catalysed by trans-cinnamate 4-monooxygenase: 105782529, 105776145.
3. New starting compound: L-Tyrosine => 4-Coumarate. Reaction R00737. No gene is listed for this step.
4. 4-Coumarate => p-Coumaroyl-CoA. ATP + 4-Coumarate + CoA <=> AMP + Diphosphate + p-Coumaroyl-CoA (R01616, EC 6.2.1.12). Catalysed by 4-coumarate--CoA ligase: 105785855, 105791879, 105794492, 105788981, 105789399, 105787925, 105799750, 105769383, 105783644, 105769702, 105776276, 105786416, 105800824, 105802100.
5. p-Coumaroyl-CoA => 4-Hydroxycinnamyl aldehyde. 4-Hydroxycinnamyl aldehyde + CoA + NADP+ <=> p-Coumaroyl-CoA + NADPH + H+ (R01615, EC 1.2.1.44). Catalysed by cinnamoyl-CoA reductase: 105768894.
6. 4-Hydroxycinnamyl aldehyde => 4-Coumaryl alcohol. 4-Hydroxycinnamyl aldehyde + NADPH + H+ <=> 4-Coumaryl alcohol + NADP+ (R07437, EC 1.1.1.195). Catalysed by cinnamyl-alcohol dehydrogenase: 105762794, 105765383, 105769209, 105787897, 105795216, 105803968; cinnamyl-alcohol dehydrogenase: 105777551, 105774153, 105793940.
7. From the product of step 4: p-Coumaroyl-CoA => 4-Coumaroylshikimate. p-Coumaroyl-CoA + Shikimate <=> CoA + 4-Coumaroylshikimate (R02416, EC 2.3.1.133). Catalysed by shikimate O-hydroxycinnamoyltransferase: 105794551, 105794553, 105775998, 105766566, 105764313, 105779614, 105769350, 105769369, 105775325, 105780019, 105773331, 105773333, 105776825, 105778051, 105772997, 105767608.
8. 4-Coumaroylshikimate => 5-O-Caffeoylshikimic acid. 4-Coumaroylshikimate + [Reduced NADPH---hemoprotein reductase] + Oxygen <=> 5-O-Caffeoylshikimic acid + [Oxidized NADPH---hemoprotein reductase] + H2O (R06582, EC 1.14.14.96). Catalysed by 5-O-(4-coumaroyl)-D-quinate 3'-monooxygenase: 105786247, 105782306.
9. 5-O-Caffeoylshikimic acid => Caffeoyl-CoA. 5-O-Caffeoylshikimic acid + CoA <=> Caffeoyl-CoA + Shikimate (R07433, EC 2.3.1.133). Catalysed by shikimate O-hydroxycinnamoyltransferase: 105794551, 105794553, 105775998, 105766566, 105764313, 105779614, 105769350, 105769369, 105775325, 105780019, 105773331, 105773333, 105776825, 105778051, 105772997, 105767608.
10. Caffeoyl-CoA => Feruloyl-CoA. S-Adenosyl-L-methionine + Caffeoyl-CoA <=> S-Adenosyl-L-homocysteine + Feruloyl-CoA (R01942, EC 2.1.1.104). Catalysed by caffeoyl-CoA O-methyltransferase: 105780498, 105782151, 105778788, 105762808, 105774576, 105792927.
11. Feruloyl-CoA => Coniferyl aldehyde. Coniferyl aldehyde + CoA + NADP+ <=> Feruloyl-CoA + NADPH + H+ (R02193, EC 1.2.1.44). Catalysed by cinnamoyl-CoA reductase: 105768894.
12. Coniferyl aldehyde => Coniferyl alcohol. Coniferyl alcohol + NADP+ <=> Coniferyl aldehyde + NADPH + H+ (R02593, EC 1.1.1.195). Catalysed by cinnamyl-alcohol dehydrogenase: 105762794, 105765383, 105769209, 105787897, 105795216, 105803968; cinnamyl-alcohol dehydrogenase: 105777551, 105774153, 105793940.
13. From the product of step 11: Coniferyl aldehyde => 5-Hydroxyconiferaldehyde. Coniferyl aldehyde + NADPH + H+ + Oxygen <=> 5-Hydroxyconiferaldehyde + NADP+ + H2O (R06572, EC 1.14.13.-). Catalysed by ferulate-5-hydroxylase: 105783006, 105803747, 105802182.
14. 5-Hydroxyconiferaldehyde => Sinapoyl aldehyde. 5-Hydroxyconiferaldehyde + S-Adenosyl-L-methionine <=> Sinapoyl aldehyde + S-Adenosyl-L-homocysteine (R06576, EC 2.1.1.68). Catalysed by caffeic acid 3-O-methyltransferase / acetylserotonin O-methyltransferase / flavone 3'-O-methyltransferase: 105786164, 105792628, 105792629, 105791250, 105799382, 105782479, 105767646, 105765366, 105765367, 105765368, 105765408, 105777756, 105778083, 105778084.
15. Sinapoyl aldehyde => Sinapyl alcohol. Sinapyl alcohol + NADP+ <=> Sinapoyl aldehyde + NADPH + H+ (R03918, EC 1.1.1.195). Catalysed by cinnamyl-alcohol dehydrogenase: 105762794, 105765383, 105769209, 105787897, 105795216, 105803968; cinnamyl-alcohol dehydrogenase: 105777551, 105774153, 105793940.

Further reactions:
trans-Cinnamate => Cinnamoyl-CoA. ATP + trans-Cinnamate + CoA <=> AMP + Diphosphate + Cinnamoyl-CoA (R02255, EC 6.2.1.12). Catalysed by 4-coumarate--CoA ligase: 105785855, 105791879, 105794492, 105788981, 105789399, 105787925, 105799750, 105769383, 105783644, 105769702, 105776276, 105786416, 105800824, 105802100.
Cinnamoyl-CoA => Cinnamaldehyde. Cinnamaldehyde + CoA + NADP+ <=> Cinnamoyl-CoA + NADPH + H+ (R02506, EC 1.2.1.44). Catalysed by cinnamoyl-CoA reductase: 105768894.
Cinnamoyl-CoA => p-Coumaroyl-CoA. Cinnamoyl-CoA + [Reduced NADPH---hemoprotein reductase] + Oxygen <=> p-Coumaroyl-CoA + [Oxidized NADPH---hemoprotein reductase] + H2O (R08815, EC 1.14.14.91). Catalysed by trans-cinnamate 4-monooxygenase: 105782529, 105776145.
p-Coumaroyl-CoA => p-Coumaroyl quinic acid. p-Coumaroyl-CoA + Quinate <=> CoA + p-Coumaroyl quinic acid (R07432, EC 2.3.1.133). Catalysed by shikimate O-hydroxycinnamoyltransferase: 105794551, 105794553, 105775998, 105766566, 105764313, 105779614, 105769350, 105769369, 105775325, 105780019, 105773331, 105773333, 105776825, 105778051, 105772997, 105767608.
p-Coumaroyl quinic acid => Chlorogenate. p-Coumaroyl quinic acid + [Reduced NADPH---hemoprotein reductase] + Oxygen <=> Chlorogenate + [Oxidized NADPH---hemoprotein reductase] + H2O (R04342, EC 1.14.14.96). Catalysed by 5-O-(4-coumaroyl)-D-quinate 3'-monooxygenase: 105786247, 105782306.
Chlorogenate => Caffeoyl-CoA. Caffeoyl-CoA + Quinate <=> CoA + Chlorogenate (R01945, EC 2.3.1.133). Catalysed by shikimate O-hydroxycinnamoyltransferase: 105794551, 105794553, 105775998, 105766566, 105764313, 105779614, 105769350, 105769369, 105775325, 105780019, 105773331, 105773333, 105776825, 105778051, 105772997, 105767608.
Caffeoyl-CoA => Caffeic aldehyde. Caffeic aldehyde + CoA + NADP+ <=> Caffeoyl-CoA + NADPH + H+ (R01941, EC 1.2.1.44). Catalysed by cinnamoyl-CoA reductase: 105768894.
Caffeic aldehyde => Caffeyl alcohol. Caffeic aldehyde + NADPH + H+ <=> Caffeyl alcohol + NADP+ (R06571, EC 1.1.1.195). Catalysed by cinnamyl-alcohol dehydrogenase: 105762794, 105765383, 105769209, 105787897, 105795216, 105803968.
Caffeyl alcohol => Coniferyl alcohol. Caffeyl alcohol + S-Adenosyl-L-methionine <=> Coniferyl alcohol + S-Adenosyl-L-homocysteine (R06575, EC 2.1.1.68). Catalysed by caffeic acid 3-O-methyltransferase / acetylserotonin O-methyltransferase / flavone 3'-O-methyltransferase: 105786164, 105792628, 105792629, 105791250, 105799382, 105782479, 105767646, 105765366, 105765367, 105765368, 105765408, 105777756, 105778083, 105778084.
Coniferyl alcohol => Coniferin. UDP-glucose + Coniferyl alcohol <=> UDP + Coniferin (R02594, EC 2.4.1.111). Catalysed by coniferyl-alcohol glucosyltransferase: 105787557, 105763295, 105763297, 105763298, 105796644.
Coniferyl alcohol <=> Guaiacyl lignin (R02596, EC 1.11.1.7). Catalysed by peroxidase: 105769693, 105773693, 105800866, 105776180, 105768456, 105786019, 105787667, 105789054, 105789055, 105787274, 105787276, 105787283, 105787441, 105790412, 105790413, 105790860, 105790861, 105794298, 105792644, 105794277, 105790933, 105792751, 105790410, 105793709, 105793994, 105795061, 105795064, 105795062, 105796174, 105765403, 105764415, 105765583, 105765828, 105765032, 105765753, 105765770, 105766298, 105779778, 105784516, 105781033, 105784655, 105784658, 105775079, 105778740, 105781116, 105774113, 105777762, 105780175, 105784907, 105777862, 105777863, 105781418, 105774451, 105779305, 105769210, 105778111, 105780539, 105775845, 105775855, 105771164, 105779505, 105768965, 105771250, 105778376, 105784363, 105768125, 105769509, 105768443, 105774900, 105778508, 105772609, 105797610, 105797026, 105796917, 105799557, 105799802, 105800004, 105801579, 105802185, 105800474, 105801436, 105803768, 105804166, 105804216, 105762496, 105763347, 105763528, 105762640, 105762642, 105762643, 105762644, 105763418, 128032414, 128040652, 128042446; peroxiredoxin 6: 105778178.
Coniferyl alcohol => 5-Hydroxyconiferyl alcohol. Coniferyl alcohol + NADPH + H+ + Oxygen <=> 5-Hydroxyconiferyl alcohol + NADP+ + H2O (R06573, EC 1.14.13.-). Catalysed by ferulate-5-hydroxylase: 105783006, 105803747, 105802182.
5-Hydroxyconiferyl alcohol => Sinapyl alcohol. 5-Hydroxyconiferyl alcohol + S-Adenosyl-L-methionine <=> Sinapyl alcohol + S-Adenosyl-L-homocysteine (R06577, EC 2.1.1.68). Catalysed by caffeic acid 3-O-methyltransferase / acetylserotonin O-methyltransferase / flavone 3'-O-methyltransferase: 105786164, 105792628, 105792629, 105791250, 105799382, 105782479, 105767646, 105765366, 105765367, 105765368, 105765408, 105777756, 105778083, 105778084.
Sinapyl alcohol => Syringin. UDP-glucose + Sinapyl alcohol <=> UDP + Syringin (R03605, EC 2.4.1.111). Catalysed by coniferyl-alcohol glucosyltransferase: 105787557, 105763295, 105763297, 105763298, 105796644.
Sinapyl alcohol <=> Syringyl lignin (R03919, EC 1.11.1.7). Catalysed by peroxidase: 105769693, 105773693, 105800866, 105776180, 105768456, 105786019, 105787667, 105789054, 105789055, 105787274, 105787276, 105787283, 105787441, 105790412, 105790413, 105790860, 105790861, 105794298, 105792644, 105794277, 105790933, 105792751, 105790410, 105793709, 105793994, 105795061, 105795064, 105795062, 105796174, 105765403, 105764415, 105765583, 105765828, 105765032, 105765753, 105765770, 105766298, 105779778, 105784516, 105781033, 105784655, 105784658, 105775079, 105778740, 105781116, 105774113, 105777762, 105780175, 105784907, 105777862, 105777863, 105781418, 105774451, 105779305, 105769210, 105778111, 105780539, 105775845, 105775855, 105771164, 105779505, 105768965, 105771250, 105778376, 105784363, 105768125, 105769509, 105768443, 105774900, 105778508, 105772609, 105797610, 105797026, 105796917, 105799557, 105799802, 105800004, 105801579, 105802185, 105800474, 105801436, 105803768, 105804166, 105804216, 105762496, 105763347, 105763528, 105762640, 105762642, 105762643, 105762644, 105763418, 128032414, 128040652, 128042446; peroxiredoxin 6: 105778178.
5-Hydroxyconiferyl alcohol <=> 5-Hydroxy-guaiacyl lignin (R07443, EC 1.11.1.7). Catalysed by peroxidase: 105769693, 105773693, 105800866, 105776180, 105768456, 105786019, 105787667, 105789054, 105789055, 105787274, 105787276, 105787283, 105787441, 105790412, 105790413, 105790860, 105790861, 105794298, 105792644, 105794277, 105790933, 105792751, 105790410, 105793709, 105793994, 105795061, 105795064, 105795062, 105796174, 105765403, 105764415, 105765583, 105765828, 105765032, 105765753, 105765770, 105766298, 105779778, 105784516, 105781033, 105784655, 105784658, 105775079, 105778740, 105781116, 105774113, 105777762, 105780175, 105784907, 105777862, 105777863, 105781418, 105774451, 105779305, 105769210, 105778111, 105780539, 105775845, 105775855, 105771164, 105779505, 105768965, 105771250, 105778376, 105784363, 105768125, 105769509, 105768443, 105774900, 105778508, 105772609, 105797610, 105797026, 105796917, 105799557, 105799802, 105800004, 105801579, 105802185, 105800474, 105801436, 105803768, 105804166, 105804216, 105762496, 105763347, 105763528, 105762640, 105762642, 105762643, 105762644, 105763418, 128032414, 128040652, 128042446; peroxiredoxin 6: 105778178.
Caffeic aldehyde => Coniferyl aldehyde. Caffeic aldehyde + S-Adenosyl-L-methionine <=> Coniferyl aldehyde + S-Adenosyl-L-homocysteine (R06574, EC 2.1.1.68). Catalysed by caffeic acid 3-O-methyltransferase / acetylserotonin O-methyltransferase / flavone 3'-O-methyltransferase: 105786164, 105792628, 105792629, 105791250, 105799382, 105782479, 105767646, 105765366, 105765367, 105765368, 105765408, 105777756, 105778083, 105778084.
Coniferyl aldehyde => Ferulate. Coniferyl aldehyde + H2O + NAD+ <=> Ferulate + NADH + H+ (R05700, EC 1.2.1.68). Catalysed by coniferyl-aldehyde dehydrogenase: 105780141, 105780881, 105769191, 105773894.
Ferulate => Feruloyl-CoA. ATP + Ferulate + CoA <=> AMP + Diphosphate + Feruloyl-CoA (R02194, EC 6.2.1.12). Catalysed by 4-coumarate--CoA ligase: 105785855, 105791879, 105794492, 105788981, 105789399, 105787925, 105799750, 105769383, 105783644, 105769702, 105776276, 105786416, 105800824, 105802100.
5-Hydroxyferuloyl-CoA => 5-Hydroxyconiferaldehyde. 5-Hydroxyferuloyl-CoA + NADPH + H+ <=> 5-Hydroxyconiferaldehyde + CoA + NADP+ (R06569, EC 1.2.1.44). Catalysed by cinnamoyl-CoA reductase: 105768894.
5-Hydroxyconiferaldehyde => 5-Hydroxyconiferyl alcohol. 5-Hydroxyconiferaldehyde + NADPH + H+ <=> 5-Hydroxyconiferyl alcohol + NADP+ (R06570, EC 1.1.1.195). Catalysed by cinnamyl-alcohol dehydrogenase: 105762794, 105765383, 105769209, 105787897, 105795216, 105803968; cinnamyl-alcohol dehydrogenase: 105777551, 105774153, 105793940.
5-Hydroxyferuloyl-CoA => Sinapoyl-CoA. 5-Hydroxyferuloyl-CoA + S-Adenosyl-L-methionine <=> Sinapoyl-CoA + S-Adenosyl-L-homocysteine (R06578, EC 2.1.1.104). Catalysed by caffeoyl-CoA O-methyltransferase: 105780498, 105782151, 105778788, 105762808, 105774576, 105792927.
Sinapoyl-CoA => Sinapoyl aldehyde. Sinapoyl aldehyde + CoA + NADP+ <=> Sinapoyl-CoA + NADPH + H+ (R02220, EC 1.2.1.44). Catalysed by cinnamoyl-CoA reductase: 105768894.
Sinapoyl aldehyde => Sinapate. Sinapoyl aldehyde + NAD+ + H2O <=> Sinapate + NADH + H+ (R07441, EC 1.2.1.68). Catalysed by coniferyl-aldehyde dehydrogenase: 105780141, 105780881, 105769191, 105773894.
Sinapate => Sinapoyl-CoA. ATP + Sinapate + CoA <=> AMP + Diphosphate + Sinapoyl-CoA (R02221, EC 6.2.1.12). Catalysed by 4-coumarate--CoA ligase: 105785855, 105791879, 105794492, 105788981, 105789399, 105787925, 105799750, 105769383, 105783644, 105769702, 105776276, 105786416, 105800824, 105802100.
Sinapoyl aldehyde => Sinapate. Sinapoyl aldehyde + NADP+ + H2O <=> Sinapate + NADPH + H+ (R07442, EC 1.2.1.68). Catalysed by coniferyl-aldehyde dehydrogenase: 105780141, 105780881, 105769191, 105773894.
Ferulate => 5-Hydroxyferulic acid. Ferulate + NADPH + H+ + Oxygen <=> 5-Hydroxyferulic acid + NADP+ + H2O (R07440, EC 1.14.13.-). Catalysed by ferulate-5-hydroxylase: 105783006, 105803747, 105802182.
5-Hydroxyferulic acid => Sinapate. S-Adenosyl-L-methionine + 5-Hydroxyferulic acid <=> S-Adenosyl-L-homocysteine + Sinapate (R02379, EC 2.1.1.68). Catalysed by caffeic acid 3-O-methyltransferase / acetylserotonin O-methyltransferase / flavone 3'-O-methyltransferase: 105786164, 105792628, 105792629, 105791250, 105799382, 105782479, 105767646, 105765366, 105765367, 105765368, 105765408, 105777756, 105778083, 105778084.
5-Hydroxyferulic acid => 5-Hydroxyferuloyl-CoA. 5-Hydroxyferulic acid + CoA + ATP <=> 5-Hydroxyferuloyl-CoA + AMP + Diphosphate (R06583, EC 6.2.1.12). Catalysed by 4-coumarate--CoA ligase: 105785855, 105791879, 105794492, 105788981, 105789399, 105787925, 105799750, 105769383, 105783644, 105769702, 105776276, 105786416, 105800824, 105802100.
Coniferyl aldehyde => Ferulate. Coniferyl aldehyde + H2O + NADP+ <=> Ferulate + NADPH + H+ (R05701, EC 1.2.1.68). Catalysed by coniferyl-aldehyde dehydrogenase: 105780141, 105780881, 105769191, 105773894.
Caffeate => Caffeoyl-CoA. ATP + Caffeate + CoA <=> AMP + Diphosphate + Caffeoyl-CoA (R01943, EC 6.2.1.12). Catalysed by 4-coumarate--CoA ligase: 105785855, 105791879, 105794492, 105788981, 105789399, 105787925, 105799750, 105769383, 105783644, 105769702, 105776276, 105786416, 105800824, 105802100.
Caffeate => Ferulate. S-Adenosyl-L-methionine + Caffeate <=> S-Adenosyl-L-homocysteine + Ferulate (R03366, EC 2.1.1.68). Catalysed by caffeic acid 3-O-methyltransferase / acetylserotonin O-methyltransferase / flavone 3'-O-methyltransferase: 105786164, 105792628, 105792629, 105791250, 105799382, 105782479, 105767646, 105765366, 105765367, 105765368, 105765408, 105777756, 105778083, 105778084.
4-Coumaryl alcohol => 4-Hydroxycinnamyl alcohol 4-D-glucoside. UDP-glucose + 4-Coumaryl alcohol <=> UDP + 4-Hydroxycinnamyl alcohol 4-D-glucoside (R04005, EC 2.4.1.111). Catalysed by coniferyl-alcohol glucosyltransferase: 105787557, 105763295, 105763297, 105763298, 105796644.
4-Coumaryl alcohol <=> p-Hydroxyphenyl lignin (R04007, EC 1.11.1.7). Catalysed by peroxidase: 105769693, 105773693, 105800866, 105776180, 105768456, 105786019, 105787667, 105789054, 105789055, 105787274, 105787276, 105787283, 105787441, 105790412, 105790413, 105790860, 105790861, 105794298, 105792644, 105794277, 105790933, 105792751, 105790410, 105793709, 105793994, 105795061, 105795064, 105795062, 105796174, 105765403, 105764415, 105765583, 105765828, 105765032, 105765753, 105765770, 105766298, 105779778, 105784516, 105781033, 105784655, 105784658, 105775079, 105778740, 105781116, 105774113, 105777762, 105780175, 105784907, 105777862, 105777863, 105781418, 105774451, 105779305, 105769210, 105778111, 105780539, 105775845, 105775855, 105771164, 105779505, 105768965, 105771250, 105778376, 105784363, 105768125, 105769509, 105768443, 105774900, 105778508, 105772609, 105797610, 105797026, 105796917, 105799557, 105799802, 105800004, 105801579, 105802185, 105800474, 105801436, 105803768, 105804166, 105804216, 105762496, 105763347, 105763528, 105762640, 105762642, 105762643, 105762644, 105763418, 128032414, 128040652, 128042446; peroxiredoxin 6: 105778178.
5-O-Caffeoylshikimic acid => Caffeate. 5-O-Caffeoylshikimic acid + H2O <=> Caffeate + Shikimate (R10701, EC 3.1.1.-). Catalysed by caffeoylshikimate esterase: 105777612, 105790828, 105778274, 105793313, 105794758, 105763144.

Compounds on the reference map, across all species:
L-Phenylalanine; L-Tyrosine; p-Coumaroyl-CoA; Spermidine; Caffeoyl-CoA; Feruloyl-CoA; Sinapoyl-CoA; trans-Cinnamate; Sinapate; Cinnamoyl-CoA; Coniferyl alcohol; Coniferin; 4-Coumarate; Chlorogenate; Cinnamaldehyde; Sinapine; 1-O-Sinapoyl-beta-D-glucose; Caffeate; Ferulate; Syringin; Sinapyl alcohol; 4-Coumaryl alcohol; Coniferyl aldehyde; Sinapoyl malate; 4-Coumaroylshikimate; 3-(2-Carboxyethenyl)-cis,cis-muconate; 4-Hydroxycinnamyl aldehyde; Sinapoyl aldehyde; 5-Hydroxyferulic acid; 4-Hydroxystyrene; 4-Hydroxycinnamyl alcohol 4-D-glucoside; 4-Vinylcatechol; Anethole; 5-O-Caffeoylshikimic acid; Estragole; Eugenol; Methyleugenol; Isoeugenol; Methylisoeugenol; Caffeic aldehyde; 5-Hydroxyferuloyl-CoA; 5-Hydroxyconiferaldehyde; 5-Hydroxyconiferyl alcohol; Caffeyl alcohol; p-Coumaroyl quinic acid; p-Hydroxyphenyl lignin; Guaiacyl lignin; Syringyl lignin; 5-Hydroxy-guaiacyl lignin; Chavicol; N1,N5,N10-Tricoumaroyl spermidine; N1,N5,N10-Tricaffeoyl spermidine; N1,N5,N10-Triferuloyl spermidine; N1,N5,N10-Tri(hydroxyferuloyl) spermidine; N1,N5-Di(hydroxyferuloyl)-N10-sinapoyl spermidine; Coniferyl acetate; Isochavicol; Coumaryl acetate

The pathway described above: Phenylpropanoid biosynthesis - Gossypium raimondii
KEGG pathway gra00940
Class: Metabolism > Biosynthesis of other secondary metabolites

Phenylpropanoids are a group of plant secondary metabolites derived from phenylalanine and having a wide variety of functions both as structural and signaling molecules. Phenylalanine is first converted to cinnamic acid by deamination. It is followed by hydroxylation and frequent methylation to generate coumaric acid and other acids with a phenylpropane (C6-C3) unit. Reduction of the CoA-activated carboxyl groups of these acids results in the corresponding aldehydes and alcohols. The alcohols are called monolignols, the starting compounds for biosynthesis of lignin.

Modules complete in this genome:
Flavanone biosynthesis, phenylalanine => naringenin (M00137)
Monolignol biosynthesis, phenylalanine/tyrosine => monolignol (M00039)

Related pathways:
Ubiquinone and other terpenoid-quinone biosynthesis; Phenylalanine, tyrosine and tryptophan biosynthesis; Flavonoid biosynthesis; Stilbenoid, diarylheptanoid and gingerol biosynthesis
